MapMan bin: Photosynthesis > calvin cycle > ribulose-1,5-bisphosphat carboxylase/oxygenase (RuBisCo) activity > RuBisCo assembly > auxiliary co-chaperone (CPN20)
Species: Trochodendron aralioides
Database: MapMan bin assignment (PLAZA 5.0)
Identifier: 1.2.1.2.2
Parent bin: Photosynthesis > calvin cycle > ribulose-1,5-bisphosphat carboxylase/oxygenase (RuBisCo) activity > RuBisCo assembly

Genes assigned to this bin (2):
- TAR468G0008
- TAR624G0668
